Organism: Cryoendolithus antarcticus. Proteins placed by automatic annotation (unreviewed entries).

Sub-pathway: chorismate from D-erythrose 4-phosphate and phosphoenolpyruvate
Step 1 of 7: 3-deoxy-7-phosphoheptulonate synthase (EC 2.5.1.54). Genes: B0A48_06537 (A0A1V8TB71), B0A48_02226 (A0A1V8TNI0)
  D-erythrose 4-phosphate + phosphoenolpyruvate + H2O = 7-phospho-2-dehydro-3-deoxy-D-arabino-heptonate + phosphate [RHEA:14717]
Step 6 of 7: 3-phosphoshikimate 1-carboxyvinyltransferase (EC 2.5.1.19); 3-dehydroquinate synthase (EC 4.2.3.4); 3-dehydroquinate dehydratase (EC 4.2.1.10); shikimate dehydrogenase (NADP(+)) (EC 1.1.1.25); shikimate kinase (EC 2.7.1.71). Genes: B0A48_08567 (A0A1V8T627), B0A48_04337 (A0A1V8TFI6)
  3-phosphoshikimate + phosphoenolpyruvate = 5-O-(1-carboxyvinyl)-3-phosphoshikimate + phosphate [RHEA:21256]
  7-phospho-2-dehydro-3-deoxy-D-arabino-heptonate = 3-dehydroquinate + phosphate [RHEA:21968]
  3-dehydroquinate = 3-dehydroshikimate + H2O [RHEA:21096]
  shikimate + NADP(+) = 3-dehydroshikimate + NADPH + H(+) [RHEA:17737]
  shikimate + ATP = 3-phosphoshikimate + ADP + H(+) [RHEA:13121]

Not placed at a step:
Other members. Genes: B0A48_17414 (A0A1V8SD51), B0A48_11267 (A0A1V8SVA6)

Pathway: chorismate biosynthesis (metabolic intermediate biosynthesis) in Cryoendolithus antarcticus.
